RNA biosynthesis > transcriptional regulation > transcription factor (BSD)
Petunia axillaris, MapMan bin assignment (PLAZA 5.0)

Identifier: 15.5.33
Parent bin: RNA biosynthesis > transcriptional regulation

Genes assigned to this bin (8):
Peaxi162Scf00941g00038, Peaxi162Scf00088g00125, Peaxi162Scf00095g00072, Peaxi162Scf00119g00014, Peaxi162Scf00340g00315, Peaxi162Scf00017g03280, Peaxi162Scf00028g00301, Peaxi162Scf00548g10014
